Propanoate metabolism in Streptococcus sinensis
Subsystem of 176090.4 (emmamglass/ProbioticsAndWomensHealth), a genome-scale metabolic model of Streptococcus sinensis. It holds 4 reactions and 6 genes.
The model file names no subsystems; reactions are grouped by the subsystem or pathway that their identifiers have in BiGG, VMH, KEGG or MetaCyc, so a group may be only a fragment of its pathway.
Identifiers like stra:ATM98_02230 are KEGG genes, often of other species, which seem to stand in for this genome's matching genes.

reaction | equation | compartment | EC | gene rule | PMID
2-Hydroxybutyrate:NAD+ oxidoreductase | 2-Hydroxybutyrate + NAD <=> NADH + H+ + 2-Oxobutyrate | cytosol | 1.1.1.27 | stra:ATM98_02230 | -
2-Oxobutanoate formate lyase | 2-Oxobutyrate + CoA <=> Propionyl-CoA + Formate | cytosol | 2.3.1.-, 2.3.1.54 | sor:SOR_1669 | -
PTAALT-RXN | Phosphate + Propionyl-CoA <=> Propionyl phosphate + CoA | cytosol | 2.3.1.-, 2.3.1.222, 2.3.1.8 | ssa:SSA_1207 or arth:C3B78_15940 | -
ATP:propanoate phosphotransferase | Propionate + ATP <=> ADP + Propionyl phosphate | cytosol | 2.7.2.1, 2.7.2.15 | sgo:SGO_1916 or achr:C2U31_11105 | -